Bile secretion - Mustela lutreola (European mink)
KEGG pathway mlk04976
Organism: Mustela lutreola (European mink) (Eukaryotes > Animals > Mammals > Carnivora)
Derived from the reference map by orthology, which does not show that the pathway is active here.
Class: Organismal Systems > Digestive system

## Interactions and regulation (reference wiring, genes placed by orthology)
Key: -> activation, -| inhibition, => induced expression, =| repressed expression, --- binding, -+- dissociation, ..> indirect effect, -/- lost interaction, ... state change.
Cholic acid/Chenodeoxycholate/Taurocholate --- NR1H4
NR1H4 --- RXRA
NR1H4 => NR0B2; ABCB11; ABCC2
NR0B2 =| 131826802 [CYP7A1]; SLCO1A2/SLCO1B3; SLC10A1
NR1H4 => ABCB4; the complex of SLC51A + SLC51B
SCT -> SCTR
SCTR -> 131807579 [GNAS]/131840487 [GNAS]/131840488 [GNAS]
131807579 [GNAS]/131840487 [GNAS]/131840488 [GNAS] -> ADCY1 group (ADCY1, ADCY2, ADCY3, ADCY4, ADCY5, ADCY6, ADCY7, ADCY8, ADCY9)
ADCY1 group -> 3',5'-Cyclic AMP
3',5'-Cyclic AMP -> PRKACB/PRKACA
PRKACB/PRKACA -> CFTR

## Genes
HMGCR (131832360): 3-hydroxy-3-methylglutaryl-Coenzyme A reductase [K00021; EC 1.1.1.34]
131826802: cytochrome P450 7A1 isoform X1 [K00489; EC 1.14.14.23]
131812402: bile acid-CoA:amino acid N-acyltransferase-like [K00659; EC 2.3.1.65, 3.1.2.27, 3.1.2.2]
131812403: acyl-coenzyme A amino acid N-acyltransferase 2-like isoform X1 [K00659; EC 2.3.1.65, 3.1.2.27, 3.1.2.2]
131823517: glucuronosyltransferase [K00699; EC 2.4.1.17]
131823538: glucuronosyltransferase [K00699; EC 2.4.1.17]
131823550: glucuronosyltransferase [K00699; EC 2.4.1.17]
131823553: glucuronosyltransferase [K00699; EC 2.4.1.17]
131827314: glucuronosyltransferase [K00699; EC 2.4.1.17]
EPHX1 (131814562): epoxide hydrolase 1 [K01253; EC 3.3.2.9]
ATP1A1 (131808884): sodium/potassium-transporting ATPase subunit alpha-1 isoform X1 [K01539; EC 7.2.2.13]
131814682: sodium/potassium-transporting ATPase subunit alpha-4 [K01539; EC 7.2.2.13]
131814683: sodium/potassium-transporting ATPase subunit alpha-2 [K01539; EC 7.2.2.13]
ATP1A3 (131817352): sodium/potassium-transporting ATPase subunit alpha-3 [K01539; EC 7.2.2.13]
131812672: sodium/potassium-transporting ATPase subunit beta-3-like [K01540]
ATP1B1 (131814609): sodium/potassium-transporting ATPase subunit beta-1 [K01540]
ATP1B2 (131816472): sodium/potassium-transporting ATPase subunit beta-2 isoform X1 [K01540]
ATP1B4 (131821956): protein ATP1B4 isoform X1 [K01540]
ATP1B3 (131825057): sodium/potassium-transporting ATPase subunit beta-3 isoform X1 [K01540]
SLCO1A2 (131838978): solute carrier organic anion transporter family, member 1A [K03460]
PRKACB (131808844): cAMP-dependent protein kinase catalytic subunit beta isoform X1 [K04345; EC 2.7.11.11]
PRKACA (131823635): cAMP-dependent protein kinase catalytic subunit alpha isoform X1 [K04345; EC 2.7.11.11]
SCTR (131826925): secretin receptor isoform X1 [K04588]
131807579: neuroendocrine secretory protein 55 [K04632]
131840487: LOW QUALITY PROTEIN: guanine nucleotide-binding protein G(s) subunit alpha isoforms XLas-like [K04632]
131840488: guanine nucleotide-binding protein G(s) subunit alpha isoform X1 [K04632]
KCNN2 (131832612): potassium intermediate/small conductance calcium-activated channel subfamily N member 2 [K04943]
CFTR (131829662): cystic fibrosis transmembrane conductance regulator isoform X1 [K05031; EC 5.6.1.6]
SLCO1B3 (131838980): solute carrier organic anion transporter family, member 1B [K05043]
SCT (131818303): secretin [K05263]
ABCB1 (131829331): ATP-dependent translocase ABCB1 [K05658; EC 7.6.2.2]
ABCB4 (131829329): ATP-binding cassette, subfamily B (MDR/TAP), member 4 [K05659; EC 7.6.2.2]
ABCB11 (131827128): bile salt export pump isoform X1 [K05664]
ABCC2 (131828556): ATP-binding cassette, subfamily C (CFTR/MRP), member 2 [K05666]
ABCC3 (131817039): ATP-binding cassette, subfamily C (CFTR/MRP), member 3 [K05667]
ABCC4 (131814071): ATP-binding cassette, subfamily C (CFTR/MRP), member 4 [K05673]
ABCG2 (131830710): broad substrate specificity ATP-binding cassette transporter ABCG2 isoform X1 [K05681]
ABCG5 (131808533): ATP-binding cassette, subfamily G (WHITE), member 5 (sterolin 1) [K05683]
ABCG8 (131808532): ATP-binding cassette, subfamily G (WHITE), member 8 (sterolin 2) [K05684]
SLC9A1 (131809234): sodium/hydrogen exchanger 1 isoform X1 [K05742]
SLC2A1 (131809418): solute carrier family 2, facilitated glucose transporter member 1 [K07299]
ADCY1 (131829179): adenylate cyclase type 1 isoform X1 [K08041; EC 4.6.1.1]
ADCY2 (131831568): adenylate cyclase type 2 isoform X1 [K08042; EC 4.6.1.1]
ADCY3 (131807291): adenylate cyclase type 3 isoform X1 [K08043; EC 4.6.1.1]
ADCY4 (131836404): adenylate cyclase type 4 isoform X1 [K08044; EC 4.6.1.1]
ADCY5 (131824632): adenylate cyclase type 5 isoform X1 [K08045; EC 4.6.1.1]
ADCY6 (131838820): adenylate cyclase type 6 [K08046; EC 4.6.1.1]
ADCY7 (131818734): adenylate cyclase type 7 isoform X1 [K08047; EC 4.6.1.1]
ADCY8 (131826395): adenylate cyclase type 8 isoform X1 [K08048; EC 4.6.1.1]
ADCY9 (131819927): adenylate cyclase type 9 [K08049; EC 4.6.1.1]
131833397: MFS transporter, OCT family, solute carrier family 22 (organic cation transporter), member 1 [K08198]
SLC22A7 (131834004): MFS transporter, OCT family, solute carrier family 22 (organic anion transporter), member 7 [K08204]
SLC22A8 (131814304): MFS transporter, OCT family, solute carrier family 22 (organic anion transporter), member 8 [K08205]
RXRA (131813243): retinoic acid receptor RXR-alpha isoform X1 [K08524]
NR1H4 (131839317): bile acid receptor isoform X1 [K08537]
NR0B2 (131809451): nuclear receptor subfamily 0 group B member 2 [K08563]
SLC27A5 (131818144): long-chain fatty acid transport protein 5 [K08748; EC 6.2.1.7]
AQP1 (131829582): aquaporin-1 [K09864]
AQP4 (131811124): aquaporin-4 [K09866]
AQP8 (131819752): aquaporin-8 [K09869]
AQP9 (131835862): aquaporin-9 [K09877]
SLC9A3 (131831517): sodium/hydrogen exchanger 3 isoform X1 [K12040]
LDLR (131823540): low-density lipoprotein receptor [K12473]
SLC4A4 (131823329): solute carrier family 4 (sodium bicarbonate cotransporter), member 4 [K13575]
SLC4A2 (131829940): solute carrier family 4 (anion exchanger), member 2 [K13855]
SLC4A5 (131840319): electrogenic sodium bicarbonate cotransporter 4 isoform X1 [K13857]
SCARB1 (131810877): scavenger receptor class B member 1 isoform X1 [K13885]
SLC5A1 (131811486): sodium/glucose cotransporter 1 [K14158]
SLC10A1 (131836736): solute carrier family 10 (sodium/bile acid cotransporter), member 1 [K14341]
SLC10A2 (131813954): solute carrier family 10 (sodium/bile acid cotransporter), member 2 [K14342]
NCEH1 (131824862): neutral cholesterol ester hydrolase 1 [K14349; EC 3.1.1.-]
SLC51A (131824670): organic solute transporter subunit alpha [K14360]
SLC51B (131835931): organic solute transporter subunit beta [K14361]
CA2 (131826639): carbonic anhydrase 2 isoform X1 [K18245; EC 4.2.1.1]
